Organism: Pseudanabaena PCC 7367, genome GCF_000317065.1 (Cyanobacteriota); 5 of 12 orthologous groups of one pathway present.

- RlmE, 23S rRNA U2552 (ribose-2'-O)-methylase RlmE/FtsJ (COG0293; EC 2.1.1.166): PSE7367_RS16725 (WP_015166527.1, 529 aa)
  uridine(2552) in 23S rRNA + S-adenosyl-L-methionine = 2'-O-methyluridine(2552) in 23S rRNA + S-adenosyl-L-homocysteine + H(+)
- RlmH, 23S rRNA pseudoU1915 N3-methylase RlmH (COG1576; EC 2.1.1.177): PSE7367_RS05070 (WP_264314171.1, 140 aa)
  pseudouridine(1915) in 23S rRNA + S-adenosyl-L-methionine = N(3)-methylpseudouridine(1915) in 23S rRNA + S-adenosyl-L-homocysteine + H(+)
- RlmN, 23S rRNA A2503 and tRNA A37 adenine C2-methylase RlmN (COG0820; EC 2.1.1.192): PSE7367_RS11875 (WP_015165589.1, 354 aa)
  (1) adenosine(2503) in 23S rRNA + 2 reduced [2Fe-2S]-[ferredoxin] + 2 S-adenosyl-L-methionine = 2-methyladenosine(2503) in 23S rRNA + 5'-deoxyadenosine + L-methionine + 2 oxidized [2Fe-2S]-[ferredoxin] + S-adenosyl-L-homocysteine. (2) adenosine(37) in tRNA + 2 reduced [2Fe-2S]-[ferredoxin] + 2 S-adenosyl-L-methionine = 2-methyladenosine(37) in tRNA + 5'-deoxyadenosine + L-methionine + 2 oxidized [2Fe-2S]-[ferredoxin] + S-adenosyl-L-homocysteine
- RluA, 23S rRNA- or tRNA-specific pseudouridine synthase RluA (COG0564; EC 5.4.99.28;EC 5.4.99.29): PSE7367_RS01755 (WP_015163642.1, 316 aa)
  uridine(32) in tRNA = pseudouridine(32) in tRNA; uridine(746) in 23S rRNA = pseudouridine(746) in 23S rRNA
- MrnC, 23S rRNA maturation mini-RNase III (COG1939; EC 3.1.26.-): PSE7367_RS14260 (WP_015166061.1, 132 aa)
Not found in this genome: RlmF (COG3129), RlmJ (COG2961), RlmK (COG1092), RlmL (COG0116), RlmM (COG2933), RlhA (COG0826), YhaM (COG3481)

Pathway or system: 23S rRNA modification.
